# Integrin signaling - Malassezia sympodialis
KEGG pathway msym04518
Organism: Malassezia sympodialis (Eukaryotes > Fungi > Basidiomycetes > Malasseziomycetes)
Genes are placed on KEGG's reference pathway by orthology. The organism may not use every step.

Interactions and regulation (reference wiring, genes placed by orthology)
* Key: -> activation, -| inhibition, => induced expression, =| repressed expression, --- binding, -+- dissociation, ..> indirect effect, -/- lost interaction, ... state change.
* MSY001_1213 [PXN] -> MSY001_1072 [ACTB_G1]
* RHO1.3 -> MSY001_1072 [ACTB_G1] (indirect effect)
* RHO1.4 -> MSY001_1072 [ACTB_G1] (indirect effect)

Genes
* MSY001_1213: uncharacterized protein [K05760]
* MSY001_1072: uncharacterized protein [K05692]
* RHO1.3 (MSY001_0921): Rho-related GTPase-like protein [K04392]
* RHO1.4 (MSY001_3465): Rho-related GTPase-like protein [K04393]
* MSY001_0803: uncharacterized protein [K03083; EC 2.7.11.26]
* MSY001_0395: uncharacterized protein [K07203; EC 2.7.11.1]
